N(7)-methylguanine-tRNA biosynthesis in Lentilactobacillus kefiri

Class: tRNA modification. Proteins placed by automatic annotation (unreviewed entries).

Member: tRNA (guanine(46)-N(7))-methyltransferase (EC 2.1.1.33). Genes: trmB (LKE01_07510, A0A511DSV9)
  guanosine(46) in tRNA + S-adenosyl-L-methionine = N(7)-methylguanosine(46) in tRNA + S-adenosyl-L-homocysteine [RHEA:42708]
